Organism: Zoysia japonica ssp. nagirizaki
Source: MapMan bin assignment (PLAZA 5.0)

Oxidoreductase (2):
Zjn_sc00152.1.g00120.1.sm.mkhc, Zjn_sc00184.1.g00030.1.am.mkhc

Membrane-tethering (1):
Zjn_sc00162.1.g00030.1.am.mkhc

Protein (2):
Zjn_sc00005.1.g08390.1.sm.mkhc, Zjn_sc00043.1.g01260.1.am.mkhc

MapMan bin: Photosynthesis > photophosphorylation > linear electron flow > ferredoxin-NADP reductase (FNR) activity
Identifier: 1.1.5.2
Parent bin: Photosynthesis > photophosphorylation > linear electron flow
Child terms with annotated genes: Photosynthesis > photophosphorylation > linear electron flow > ferredoxin-NADP reductase (FNR) activity > ferredoxin-NADP oxidoreductase (2); Photosynthesis > photophosphorylation > linear electron flow > ferredoxin-NADP reductase (FNR) activity > FNR membrane-tethering (1); Photosynthesis > photophosphorylation > linear electron flow > ferredoxin-NADP reductase (FNR) activity > FNR-regulatory protein (LIR1) (2)
